epoxysqualene biosynthesis

Organism: Zea mays Ki3
Source: MaizeGDB_E2P2_Ki3 E2P2 pathway table (computationally predicted pathway/genome database)

Identifier: PWY-5670
Pathway class: Fatty Acid and Lipid Biosynthesis; Triterpenoid Biosynthesis
Part of: phytosterol biosynthesis (plants); plant sterol biosynthesis II
Linked pathways: (2E,6E)-farnesyl diphosphate -> trans, trans-farnesyl diphosphate biosynthesis
Evidence in the reference record: computational

Summary (from the reference record of this pathway):
squalene is a naturally occurring polyprenyl compound primarily known for its key role as an intermediate in sterol biosynthesis. The name originates from the scientific name for the shark (Squalus spp.), since shark liver oil is considered the richest source of squalene. However, squalene is abundant in many plant oils, including olive oil, palm oil, wheat-germ oil, amaranth oil, and rice bran oil. Squalene is structurally similar to β-carotene, and is produced in two steps from two molecules of (2E,6E)-farnesyl diphosphate which are joined and reduced by the enzyme squalene synthase. After its biosynthesis, squalene can be transported to other areas of the body for incorporation into tissues (in humans, about 60 percent of dietary squalene is absorbed and transported in serum to be distributed ubiquitously in different tissues, with the greatest concentration in the skin [PMID 9988781]) or it can be further metabolized by the enzyme squalene monooxygenase, generating (3S)-2,3-epoxy-2,3-dihydrosqualene. The fate of (3S)-2,3-epoxy-2,3-dihydrosqualene is different in different organisms. In animals and fungi it is substrate for lanosterol synthase, an enzyme that generates lanosterol, a main gateway for the synthesis of all other sterols in these organisms, including cholesterol (see cholesterol biosynthesis I). In plants (3S)-2,3-epoxy-2,3-dihydrosqualene is processed by cycloartenol synthase, which generates cycloartenol. This compound is then converted to many different sterol compounds (see phytosterol biosynthesis (plants)). Sterol biosynthesis by prokaryotic organisms is very rare. However, steroid precursors including lanosterol and cycloartenol were isolated from several prokaryotes, including Stigmatella aurantiaca [PMID 12519197], Nannocystis exedens, Gemmata obscuriglobus [PMID 14660793] and Methylosphaera hansonii [PMID 10802170]. In addtions, genes encoding the enzymes sqalene epoxidase and lanosterol synthase have been cloned from Methylococcus capsulatus [PMID 17928701].

Reactions in order:
1. 2 (2E,6E)-farnesyl diphosphate + NAD(P)H + H+ <=> squalene + 2 diphosphate + NAD(P)+ (EC 2.5.1.21; RXN-13162)
   enzyme: squalene synthase, encoded by Zm00029ab063080, Zm00029ab219980, Zm00029ab233860
2. squalene + dioxygen + a reduced [NADPH-hemoprotein reductase] => (3S)-2,3-epoxy-2,3-dihydrosqualene + H2O + an oxidized [NADPH-hemoprotein reductase] (EC 1.14.14.17; SQUALENE-MONOOXYGENASE-RXN)
   enzyme: squalene monooxygenase, encoded by Zm00029ab009870, Zm00029ab416290

Genes (5): Zm00029ab063080, Zm00029ab219980, Zm00029ab233860, Zm00029ab009870, Zm00029ab416290
